Path2Models BMID000000141714: Reactions with no subsystem (part 4 of 5)
Organism: Anoxybacillus flavithermus (strain DSM 21510 / WK1)
687 reactions and 511 genes.

reaction | equation | compartment | EC | gene rule | PMID
MNXR35070_i | D-alanine zwitterion + UDP-N-acetylmuramoyl-L-alanyl-γ-D-glutamyl-L-lysyl-D-alanine ⇌ UDP-N-acetylmuramoyl-L-alanyl-gamma-D-glutamyl-L-lysyl-D-alanyl-D-alanine(3-) + H2O | intracellular | 3.4.17.14 | MetaCyc_GHEO_15_MONOMER or MetaCyc_GHEO_1076_MONOMER or MetaCyc_GHEO_1107_MONOMER or MetaCyc_GHEO_1455_MONOMER | -
MNXR26369_i | H(+) + UDP-N-acetylmuramoyl-L-alanyl-gamma-D-glutamyl-L-lysyl-D-alanyl-D-alanine(3-) + ADP + phosphate ⇌ ATP + D-alanyl-D-alanine + UDP-N-acetylmuramoyl-L-alanyl-D-gamma-glutamyl-L-lysine(3-) | intracellular | 6.3.2.10 | MetaCyc_GHEO_224_MONOMER | -
MNXR62356_i | H(+) + a peptidoglycan tetramer with L,D cross-links (L-lys-D-Asn-L-Lys) + 4 D-alanine zwitterion + Undecaprenyl diphosphate ⇌ 2 a peptidoglycan dimer (tetrapeptide) + 3 H2O | intracellular | 3.4.16.- | - | -
MNXR63920_i | H(+) + a peptidoglycan dimer (meso-diaminopimelate containing) + Undecaprenyl diphosphate ⇌ 2 N-acetylmuramoyl-L-alanyl-D-glutamyl-meso-2,6-diaminopimelyl-D-alanyl-D-alanine-diphosphoundecaprenyl-N-acetylglucosamine | intracellular | 2.4.1.129 | MetaCyc_GHEO_1906_MONOMER | -
MNXR61525_i | undecaprenyldiphosphonato-N-acetyl-(N-acetylglucosaminyl)muramoyl-L-alanyl-gamma-D-glutamyl-L-lysyl-D-alanyl-D-alanine + peptidoglycan ⇌ peptidoglycan + Undecaprenyl diphosphate | intracellular | 2.4.1.129 | MetaCyc_GHEO_1214_MONOMER | -
MNXR64195_i | a prenyl-P-P-GlcNAc-ManNAc-P-Gro-(P-Gro)m-(Glc)n + peptidoglycan ⇌ a peptidoglycan-P-GlcNAc-ManNAc-P-Gro-(P-Gro)m(Glc)n + ditrans,octacis-undecaprenyl phosphate | intracellular | 2.7.8.- | - | -
MNXR61914_i | 2 H2O + 4 ferricytochrome c ⇌ 4 a reduced c-type cytochrome + dioxygen | intracellular | 1.9.3.1 | MetaCyc_GHEO_1431_MONOMER or MetaCyc_GHEO_1432_MONOMER | -
MNXR61999_i | (S)-lactate + 2 ferricytochrome c ⇌ 2 a reduced c-type cytochrome + pyruvate | intracellular | 1.1.2.3 | MetaCyc_GHEO_965_MONOMER | -
MNXR22557_i | pyruvate + hydroxylamine ⇌ H2O + pyruvate oxime | intracellular | - | - | -
MNXR49244_i | pyruvate + an electron-transfer-related quinol ⇌ an electron-transfer-related quinone + (R)-lactate | intracellular | 1.1.5.- | - | -
MNXR49865_i | glycerone phosphate + an electron-transfer-related quinol ⇌ an electron-transfer-related quinone + sn-glycerol 3-phosphate(2-) | intracellular | 1.1.5.3 | MetaCyc_GHEO_1224_MONOMER | -
MNXR63856_i | sn-glycerol 1-phosphate(2-) + a diacylglycerol prolipoprotein ⇌ a prolipoprotein + sn-glycerol 3-phosphate(2-) | intracellular | - | MetaCyc_GHEO_2631_MONOMER | -
MNXR63889_i | H(+) + ADP + 3-(3-sn-phosphatidyl)-sn-glycerol 1-phosphate ⇌ ATP + sn-glycerol 3-phosphate(2-) | intracellular | - | MetaCyc_GHEO_338_MONOMER | -
MNXR55516_i | Ubiquinone-8 + sn-glycerol 3-phosphate(2-) ⇌ ubiquinol-8 + glycerone phosphate | intracellular | 1.1.5.3, 1.1.99.5 | MetaCyc_GHEO_1224_MONOMER | -
MNXR59196_i: Glycerophosphodiester glycerophosphohydrolase | H2O + glycerol 1-phosphodiester ⇌ H(+) + sn-glycerol 3-phosphate(2-) + a primary alcohol | intracellular | 3.1.4.46 | MetaCyc_GHEO_1030_MONOMER or MetaCyc_GHEO_1663_MONOMER | -
MNXR56440_i: phosphate-monoester phosphohydrolase | a primary alcohol + phosphate ⇌ phosphate monoester (0) + H2O | intracellular | 3.1.3.1, 3.1.3.2 | MetaCyc_GHEO_972_MONOMER | -
RXN-13805 | hexadecanedioyl-CoA: C37H60N7O19P3S + sn-glycerol 3-phosphate(2-) ⇌ CoA + 1-C16:0-DCA-2-LPA: C19H35O9P | intracellular | - | MetaCyc_GHEO_1519_MONOMER or MetaCyc_GHEO_1845_MONOMER | -
MNXR9564_i | H(+) + N(omega)-hydroxyarginine + CO(2) + succinate(2-) ⇌ 2-oxoglutarate + dioxygen + L-argininium(1+) | intracellular | 1.14.11.34 | - | -
MNXR3069_i | D-threo-isocitrate(3-) + NADP(+) ⇌ CO(2) + 2-oxoglutarate + NADPH | intracellular | 1.1.1.42 | MetaCyc_GHEO_580_MONOMER | -
MNXR61625_i | CoA + 2-oxoglutarate + NAD(+) ⇌ NADH(2-) + CO(2) + succinyl-CoA | intracellular | - | MetaCyc_GHEO_1962_MONOMER | -
MNXR64196_i | H2O + (S)-2,3,4,5-tetrahydrodipicolinate(2-) + succinyl-CoA ⇌ CoA + L-2-succinylamino-6-oxoheptanedioate(3-) | intracellular | 2.3.1.117 | MetaCyc_GHEO_1974_MONOMER | -
MNXR64187_i | ADP + phosphate + succinyl-CoA ⇌ CoA + succinate(2-) + ATP | intracellular | 6.2.1.5 | MetaCyc_GHEO_1257_MONOMER or MetaCyc_GHEO_1823_MONOMER or MetaCyc_GHEO_1824_MONOMER | -
MNXR64188_i | H(+) + CoA + succinate(2-) + GTP ⇌ GDP(2-) + phosphate + succinyl-CoA | intracellular | 6.2.1.4 | MetaCyc_GHEO_1257_MONOMER or MetaCyc_GHEO_1823_MONOMER or MetaCyc_GHEO_1824_MONOMER | -
MNXR62033_i | (R)-methylmalonyl-CoA ⇌ succinyl-CoA | intracellular | 5.4.99.2 | MetaCyc_GHEO_1040_MONOMER or MetaCyc_GHEO_1041_MONOMER or MetaCyc_GHEO_2823_MONOMER | -
MNXR63988_i | H2O + dGDP + an oxidized NrdH glutaredoxin-like protein ⇌ GDP(2-) + a reduced NrdH glutaredoxin-like protein | intracellular | 1.17.4.- | - | -
MNXR63987_i | H2O + dADP + an oxidized NrdH glutaredoxin-like protein ⇌ ADP + a reduced NrdH glutaredoxin-like protein | intracellular | 1.17.4.- | - | -
MNXR62119_i | CDP + an oxidized NrdH glutaredoxin-like protein ⇌ H2O + dCDP + a reduced NrdH glutaredoxin-like protein | intracellular | 1.17.4.- | - | -
MNXR63986_i | UDP + a reduced NrdH glutaredoxin-like protein ⇌ H2O + dUDP + an oxidized NrdH glutaredoxin-like protein | intracellular | 1.17.4.- | - | -
MNXR55661_i: Itaconate:CoA ligase (GDP-forming) | H(+) + CoA + itaconate(2-) + GTP ⇌ itaconyl-CoA(5-) + GDP(2-) + phosphate | intracellular | 6.2.1.4 | MetaCyc_GHEO_1257_MONOMER or MetaCyc_GHEO_1823_MONOMER or MetaCyc_GHEO_1824_MONOMER | -
MNXR55552_i | H(+) + guanosine 3',5'-bis(diphosphate) + AMP ⇌ ATP + GDP(2-) | intracellular | 2.7.6.5 | MetaCyc_GHEO_801_MONOMER | -
MNXR62640_i | 2 H(+) + 2-Methyl-4-amino-5-hydroxymethylpyrimidine diphosphate + 2-(2-carboxy-4-methylthiazol-5-yl)ethyl phosphate ⇌ diphosphate(3-) + CO(2) + thiamine(1+) monophosphate(2-) | intracellular | 2.5.1.3 | MetaCyc_GHEO_1417_MONOMER | -
MNXR61463_i | H(+) + 3-methyl-2-oxobutanoate + an [apo BCAA dehydrogenase E2 protein] N6-lipoyl-L-lysine ⇌ an [apo BCAA dehydrogenase E2 protein] N6-S-[2-methylpropanoyl]dihydrolipoyl-L-lysine + CO(2) | intracellular | 1.2.4.4 | - | -
MNXR19382_i | isobutyryl-CoA + an [apo BCAA dehydrogenase E2 protein] N6-dihydrolipoyl-L-lysine ⇌ an [apo BCAA dehydrogenase E2 protein] N6-S-[2-methylpropanoyl]dihydrolipoyl-L-lysine + CoA | intracellular | 2.3.1.168 | - | -
MNXR731_i: R03758 | 2 H(+) + L-2-amino-3-oxobutanoate ⇌ ammonioacetone + CO(2) | intracellular | 1.1.1.103 | - | -
MNXR63219_i | H(+) + a 2(R)-hydroperoxy fatty acid ⇌ CO(2) + H2O + fatty aldehyde | intracellular | - | - | -
MNXR64144_i | H2O + fatty aldehyde + NAD(+) ⇌ 2 H(+) + NADH(2-) + a 2,3,4-saturated fatty acid | intracellular | 1.2.1.- | - | -
MNXR61858_i | diphosphate(3-) + AMP + a 2,3,4-saturated fatty acyl CoA ⇌ CoA + ATP + a 2,3,4-saturated fatty acid | intracellular | 6.2.1.3 | MetaCyc_GHEO_638_MONOMER or MetaCyc_GHEO_1352_MONOMER or MetaCyc_GHEO_1588_MONOMER or MetaCyc_GHEO_2289_MONOMER or MetaCyc_GHEO_2322_MONOMER | -
MNXR22348_i | NADH(2-) + H2O ⇌ (6S)-6beta-hydroxy-1,4,5,6-tetrahydronicotinamide adenine dinucleotide | intracellular | - | - | -
MNXR32040_i: (S)-3-methyl-2-oxopentanoate:NAD+ 2-oxidoreductase (CoA-methylbutanoylating) | CoA + (S)-3-methyl-2-oxovalerate + NAD(+) ⇌ NADH(2-) + CO(2) + 2-methylbutanoyl-CoA | intracellular | 1.2.1.-, 1.2.1.25 | MetaCyc_GHEO_1037_MONOMER | -
MNXR22886_i | H(+) + 3-methyl-2-oxobutanoate ⇌ CO(2) + isobutyraldehyde | intracellular | 4.1.1.72 | MetaCyc_GHEO_666_MONOMER | -
MNXR62047_i | 3 H(+) + 4-coumaroyl-CoA + 3 malonyl-CoA ⇌ 4 CoA + 2',4,4',6'-tetrahydroxychalcone + 3 CO(2) | intracellular | 2.3.1.74 | MetaCyc_GHEO_1435_MONOMER | -
MNXR5767_i | H(+) + NADH(2-) + oxalatosuccinate(3-) ⇌ D-threo-isocitrate(3-) + NAD(+) | intracellular | 1.1.1.-, 1.1.1.41 | MetaCyc_GHEO_580_MONOMER | -
MNXR444_i | H2O + cis-aconitate(3-) ⇌ D-threo-isocitrate(3-) | intracellular | 4.2.1.3 | MetaCyc_GHEO_1565_MONOMER | -
MNXR5632_i | H(+) + oxalatosuccinate(3-) + NADPH ⇌ D-threo-isocitrate(3-) + NADP(+) | intracellular | 1.1.1.-, 1.1.1.42 | MetaCyc_GHEO_580_MONOMER | -
RXN-14047 | citrate ⇌ D-threo-isocitrate(3-) | intracellular | - | MetaCyc_GHEO_1565_MONOMER | -
MNXR23882_i | H(+) + NADPH + a 3-oxo-palmitoyl-[acp] ⇌ an (R)-3-hydroxypalmitoyl-[acp] + NADP(+) | intracellular | 1.1.1.100 | MetaCyc_GHEO_2005_MONOMER | -
MNXR20008_i | H2O + a trans hexadecenoyl-[acp] ⇌ an (R)-3-hydroxypalmitoyl-[acp] | intracellular | 4.2.1.59 | - | -
MNXR64052_i | H(+) + a cis-delta7-3-oxo-C26:1-[acp] + NADPH ⇌ a cis-delta7-3-hydroxyC26:1-[acp] + NADP(+) | intracellular | 1.1.1.100 | MetaCyc_GHEO_2005_MONOMER | -
MNXR64056_i | H(+) + a cis,cis-delta7,25-3-oxo-C44:2-[acp] + NADPH ⇌ a cis,cis-delta7,25-3-hydroxyC44:2-[acp] + NADP(+) | intracellular | 1.1.1.100 | MetaCyc_GHEO_2005_MONOMER | -
MNXR64043_i | H(+) + a cis-delta21-3-oxo-C40:1-[acp] + NADPH ⇌ a cis-delta21-3-hydroxyC40:1-[acp] + NADP(+) | intracellular | 1.1.1.100 | MetaCyc_GHEO_2005_MONOMER | -
MNXR64073_i | H(+) + a cis,cis-delta9,27-3-oxo-C46:2-[acp] + NADPH ⇌ a cis,cis-delta9,27-3-hydroxyC46:2-[acp] + NADP(+) | intracellular | 1.1.1.100 | MetaCyc_GHEO_2005_MONOMER | -
RXN3O-5293 | a stearoyl-[acp] + NADP(+) ⇌ a trans-octadec-2-enoyl-[acp] + NADPH + H(+) | intracellular | - | - | -
MNXR23934_i | H(+) + NADH(2-) + a trans-octadec-2-enoyl-[acp] ⇌ a stearoyl-[acp] + NAD(+) | intracellular | 1.3.1.9 | - | -
MNXR23954_i | H(+) + NADH(2-) + a trans hexadecenoyl-[acp] ⇌ a palmitoyl-[acp] + NAD(+) | intracellular | 1.3.1.9 | - | -
MNXR22345_i | H(+) + NADH(2-) + 3-[(3aS,4S,5R,7aS)-5-hydroxy-7a-methyl-1-oxo-octahydro-1H-inden-4-yl]-3-oxopropanoyl-CoA ⇌ NAD(+) + 3-[(3aS,4S,5R,7aS)-5-hydroxy-7a-methyl-1-oxo-octahydro-1H-inden-4-yl]-3-hydroxypropanoyl-CoA | intracellular | 1.1.1.35 | MetaCyc_GHEO_1586_MONOMER or MetaCyc_GHEO_2827_MONOMER | -
MNXR22344_i | H2O + (2E)-3-[(3aS,4S,5R,7aS)-5-hydroxy-7a-methyl-1-oxo-octahydro-1H-inden-4-yl]prop-2-enoyl-CoA ⇌ 3-[(3aS,4S,5R,7aS)-5-hydroxy-7a-methyl-1-oxo-octahydro-1H-inden-4-yl]-3-hydroxypropanoyl-CoA | intracellular | 4.2.1.- | - | -
MNXR55548_i: Dihydrolipoamide:NAD+ oxidoreductase | H(+) + NADH(2-) + lipoamide ⇌ (R)-dihydrolipoamide + NAD(+) | intracellular | 1.8.1.4 | MetaCyc_GHEO_1036_MONOMER or MetaCyc_GHEO_1962_MONOMER | -
MNXR62675_i | H(+) + NADH(2-) + propanoyl-CoA ⇌ CoA + NAD(+) + propanal | intracellular | 1.2.1.- | MetaCyc_GHEO_2903_MONOMER | -
MNXR23949_i | H(+) + NADH(2-) + a trans hex-2-enoyl-[acp] ⇌ a hexanoyl-[acp] + NAD(+) | intracellular | 1.3.1.9 | - | -
MNXR64148_i | H2O + fatty aldehyde + NAD(+) ⇌ 2 H(+) + NADH(2-) + a straight chain 2,3,4-saturated fatty acid | intracellular | 1.2.1.- | MetaCyc_GHEO_321_MONOMER or MetaCyc_GHEO_1259_MONOMER or MetaCyc_GHEO_1301_MONOMER or MetaCyc_GHEO_1315_MONOMER or MetaCyc_GHEO_1318_MONOMER or MetaCyc_GHEO_1677_MONOMER | -
MNXR64149_i | diphosphate(3-) + AMP + a straight chain 2,3,4-saturated fatty acyl CoA ⇌ CoA + ATP + a straight chain 2,3,4-saturated fatty acid | intracellular | 6.2.1.- | MetaCyc_GHEO_638_MONOMER or MetaCyc_GHEO_1352_MONOMER or MetaCyc_GHEO_1588_MONOMER or MetaCyc_GHEO_2289_MONOMER or MetaCyc_GHEO_2322_MONOMER | -
RXN66-479 | phytenal: C20H38O + NAD(+) + H2O ⇌ phytenate: C20H37O2 + NADH(2-) + 2 H(+) | intracellular | - | - | -
RXN66-478 | phytol + NAD(+) ⇌ phytenal: C20H38O + NADH(2-) + H(+) | intracellular | - | MetaCyc_GHEO_2903_MONOMER | -
MNXR64012_i | H(+) + a cis-delta19-3-oxo-C38:1-[acp] + NADPH ⇌ a cis-delta19-3-hydroxyC38:1-[acp] + NADP(+) | intracellular | 1.1.1.100 | MetaCyc_GHEO_2005_MONOMER | -
MNXR64065_i | H(+) + a cis,cis-delta15,27-3-oxo-C46:2-[acp] + NADPH ⇌ a cis,cis-delta15,27-3-hydroxyC46:2-[acp] + NADP(+) | intracellular | 1.1.1.100 | MetaCyc_GHEO_2005_MONOMER | -
MNXR62742_i | H(+) + NADPH + a 3-oxo-docosapentaenoyl [acp] ⇌ NADP(+) + 3R-hydroxy-docosapentaenoyl [acp] | intracellular | 1.1.1.100 | MetaCyc_GHEO_2005_MONOMER | -
MNXR64031_i | H(+) + a cis,cis-delta13,25-3-oxo-C44:2-[acp] + NADPH ⇌ a cis,cis-delta13,25-3-hydroxyC44:2-[acp] + NADP(+) | intracellular | 1.1.1.100 | MetaCyc_GHEO_2005_MONOMER | -
MNXR64059_i | H(+) + a cis,cis-delta19,37-3-oxo-C56:2-[acp] + NADPH ⇌ a cis,cis-delta19,37-3-hydroxy-C56:2-[acp] + NADP(+) | intracellular | 1.1.1.100 | MetaCyc_GHEO_2005_MONOMER | -
MNXR21508_i | H(+) + an enoylglutaryl-[acp] methyl ester + NADPH ⇌ a glutaryl-[acp] methyl ester + NADP(+) | intracellular | 1.3.1.10 | MetaCyc_GHEO_2177_MONOMER | -
MNXR20969_i | H(+) + a 3-oxo-cis-Δ9-hexadecenoyl-[acp] + NADPH ⇌ a 3R-hydroxy cis Δ9-hexadecenoyl-[acp] + NADP(+) | intracellular | 1.1.1.100 | MetaCyc_GHEO_2005_MONOMER | -
MNXR20970_i | a 3R-hydroxy cis Δ9-hexadecenoyl-[acp] ⇌ a trans-Δ3-cis-Δ9-hexadecenoyl-[acp] + H2O | intracellular | 4.2.1.59 | - | -
MNXR64051_i | H(+) + a cis-delta15-3-oxo-C34:1-[acp] + NADPH ⇌ a cis-delta15-3-hydroxyC34:1-[acp] + NADP(+) | intracellular | 1.1.1.100 | MetaCyc_GHEO_2005_MONOMER | -
MNXR23892_i | H(+) + a 3-oxo-cis-vaccenoyl-[acp] + NADPH ⇌ a (R)-3-hydroxy-cis-vaccenoyl-[acp] + NADP(+) | intracellular | 1.1.1.100 | MetaCyc_GHEO_2005_MONOMER | -
MNXR23893_i | a (R)-3-hydroxy-cis-vaccenoyl-[acp] ⇌ a cis-vaccen-2-enoyl-[acp] + H2O | intracellular | 4.2.1.59 | - | -
MNXR64039_i | H(+) + a cis-delta13-3-oxo-C32:1-[acp] + NADPH ⇌ a cis-delta13-3-hydroxyC32:1-[acp] + NADP(+) | intracellular | 1.1.1.100 | MetaCyc_GHEO_2005_MONOMER | -
MNXR23864_i | H(+) + NADPH + a 3-oxo-hexanoyl-[acp] ⇌ an (R)-3-hydroxyhexanoyl-[acp] + NADP(+) | intracellular | 1.1.1.100 | MetaCyc_GHEO_2005_MONOMER | -
MNXR23865_i | H2O + a trans hex-2-enoyl-[acp] ⇌ an (R)-3-hydroxyhexanoyl-[acp] | intracellular | 4.2.1.59 | - | -
MNXR32099_i | H(+) + NADPH + precorrin-6A ⇌ NADP(+) + precorrin-6B | intracellular | 1.3.1.54 | MetaCyc_GHEO_2248_MONOMER | -
MNXR62581_i | H(+) + plastoquinone-9 + NADPH ⇌ plastoquinol-9 + NADP(+) | intracellular | 1.6.5.2 | - | -
MNXR22015_i | plastoquinol-9 + 9,9',15-tri-cis-zeta-carotene ⇌ plastoquinone-9 + 15,9'-di-cis-phytofluene | intracellular | 1.3.5.5 | MetaCyc_GHEO_2265_MONOMER or MetaCyc_GHEO_2270_MONOMER or MetaCyc_GHEO_2271_MONOMER | -
MNXR22014_i | plastoquinol-9 + 15,9'-di-cis-phytofluene ⇌ plastoquinone-9 + 15-cis-phytoene | intracellular | 1.3.5.5 | MetaCyc_GHEO_2265_MONOMER or MetaCyc_GHEO_2270_MONOMER or MetaCyc_GHEO_2271_MONOMER | -
MNXR21412_i | 2 plastoquinol-9 + 9,9',15-tri-cis-zeta-carotene ⇌ 2 plastoquinone-9 + 15-cis-phytoene | intracellular | 1.3.5.5 | MetaCyc_GHEO_2265_MONOMER or MetaCyc_GHEO_2270_MONOMER or MetaCyc_GHEO_2271_MONOMER | -
MNXR62927_i | 2 trans,trans,cis-Geranylgeranyl diphosphate ⇌ 2 diphosphate(3-) + 15-cis-phytoene | intracellular | 2.5.1.32 | MetaCyc_GHEO_2269_MONOMER | -
MNXR24844_i | ATP + a tRNA precursor + 2 CTP(3-) ⇌ 3 diphosphate(3-) + a tRNA containing a 3' CCA end | intracellular | 2.7.7.72 | MetaCyc_GHEO_1199_MONOMER | -
MNXR63935_i | Dimethylallyl diphosphate + polynucleotide ⇌ diphosphate(3-) + a tRNA containing N6-dimethylallyladenosine | intracellular | 2.5.1.75 | MetaCyc_GHEO_1591_MONOMER | -
MNXR60567_i: geranylgeranyl-diphosphate:geranylgeranyl-diphosphate geranylgeranyltransferase | 2 Geranylgeranyl diphosphate ⇌ 2 diphosphate(3-) + all-trans-phytoene | intracellular | 2.5.1.-, 2.5.1.99 | MetaCyc_GHEO_2269_MONOMER | -
MNXR55232_i | 2-Amino-4-hydroxy-6-hydroxymethyl-7,8-dihydropteridine diphosphate + 4-(β-D-ribofuranosyl)aminobenzene-5'-phosphate ⇌ 2 H(+) + diphosphate(3-) + 7,8-H2pterin-6-yl-methyl-4-(β-D-ribofuranosyl)aminobenzene 5'-phosphate | intracellular | - | MetaCyc_GHEO_83_MONOMER | -
MNXR63945_i | H(+) + diphosphate(3-) + GTP ⇌ H(+) + guanosine 3'-diphosphate 5'-triphosphate + H2O | intracellular | 3.1.7.2 | MetaCyc_GHEO_801_MONOMER | -
MNXR2041_i | diphosphate(3-) + AMP + octanoyl-CoA(4-) ⇌ CoA + ATP + octanoate | intracellular | 6.2.1.2, 6.2.1.3 | MetaCyc_GHEO_638_MONOMER or MetaCyc_GHEO_1352_MONOMER or MetaCyc_GHEO_1588_MONOMER or MetaCyc_GHEO_2289_MONOMER or MetaCyc_GHEO_2322_MONOMER | -
MNXR20176_i | a biotinylated [BCCP monomer] + diphosphate(3-) + AMP ⇌ a [biotin-carboxyl-carrier protein monomer] + ATP + biotin | intracellular | 6.3.4.15 | - | -
MNXR63196_i | 2 H(+) + diphosphate(3-) + AMP + a [tRNAIle2]-2-lysidine34 ⇌ a [tRNAIle2]-cytidine34 + ATP + L-lysinium(1+) | intracellular | 6.3.4.19 | MetaCyc_GHEO_74_MONOMER | -
MNXR55353_i | diphosphate(3-) + (Z)-15-tetracosenoyl-CoA + AMP ⇌ CoA + ATP + nervonate | intracellular | 6.2.1.3 | MetaCyc_GHEO_638_MONOMER or MetaCyc_GHEO_1352_MONOMER or MetaCyc_GHEO_1588_MONOMER or MetaCyc_GHEO_2289_MONOMER or MetaCyc_GHEO_2322_MONOMER | -
MNXR24126_i | diphosphate(3-) + AMP + a tRNA 2-thiouridine34 + a [TusE sulfur carrier protein]-L-cysteine ⇌ a tRNA uridine34 + a [TusE sulfur carrier protein]-S-sulfanylcysteine + ATP | intracellular | - | MetaCyc_GHEO_813_MONOMER | -
MNXR4373_i: diphosphate phosphohydrolase | H(+) + 2 phosphate ⇌ diphosphate(3-) + H2O | intracellular | 3.6.1.1 | MetaCyc_GHEO_1131_MONOMER | -
MNXR64141_i | diphosphate(3-) + AMP + a 3-methyl-branched 2,3,4-saturated fatty acyl-CoA ⇌ CoA + ATP + a 3-methyl-branched 2,3,4-saturated fatty acid | intracellular | 6.2.1.- | MetaCyc_GHEO_638_MONOMER or MetaCyc_GHEO_1352_MONOMER or MetaCyc_GHEO_1588_MONOMER or MetaCyc_GHEO_2289_MONOMER or MetaCyc_GHEO_2322_MONOMER | -
MNXR2015_i | diphosphate(3-) + AMP + linoleoyl-CoA(4-) ⇌ CoA + linoleate + ATP | intracellular | 6.2.1.3 | MetaCyc_GHEO_638_MONOMER or MetaCyc_GHEO_1352_MONOMER or MetaCyc_GHEO_1588_MONOMER or MetaCyc_GHEO_2289_MONOMER or MetaCyc_GHEO_2322_MONOMER | -
RXN66-483 | a 2-methyl branched 2,3,4-saturated fatty acid: + CoA + ATP ⇌ a 2-methyl branched 2,3,4-saturated fatty acyl-CoA: + diphosphate(3-) + AMP | intracellular | - | MetaCyc_GHEO_638_MONOMER or MetaCyc_GHEO_1352_MONOMER or MetaCyc_GHEO_1588_MONOMER or MetaCyc_GHEO_2289_MONOMER or MetaCyc_GHEO_2322_MONOMER | -
MNXR63932_i | H(+) + a 1,2-diacylglycerol-3-phosphate + CTP(3-) ⇌ diphosphate(3-) + a CDP-2,3,4-saturated-diacylglycerol | intracellular | 2.7.7.41 | MetaCyc_GHEO_1775_MONOMER | -
MNXR62670_i | 2 H(+) + 3-oxocholest-4-en-26-oate + CoA + ATP ⇌ diphosphate(3-) + AMP + 3-oxocholest-4-en-26-oyl-CoA | intracellular | 6.2.1.3 | MetaCyc_GHEO_638_MONOMER or MetaCyc_GHEO_1352_MONOMER or MetaCyc_GHEO_1588_MONOMER or MetaCyc_GHEO_2289_MONOMER or MetaCyc_GHEO_2322_MONOMER | -
MNXR14612_i | diphosphate(3-) + RNA ⇌ RNA + ribonucleoside triphosphate | intracellular | 2.7.7.48, 2.7.7.6 | MetaCyc_GHEO_114_MONOMER or MetaCyc_GHEO_115_MONOMER or MetaCyc_GHEO_149_MONOMER or MetaCyc_GHEO_2822_MONOMER | -
MNXR17217_i | RNA + ribonucleoside diphosphate ⇌ RNA + phosphate | intracellular | 2.7.7.56, 2.7.7.8 | MetaCyc_GHEO_1760_MONOMER or MetaCyc_GHEO_661_MONOMER | -
MNXR61660_i | RNA + H2O ⇌ a 3' phosphooligonucleotide + nucleoside 3'-phosphate | intracellular | 3.1.27.1, 3.1.27.5 | MetaCyc_GHEO_1054_MONOMER or MetaCyc_GHEO_1401_MONOMER | -
MNXR61669_i | H2O + polynucleotide ⇌ a 3' phosphooligonucleotide + nucleoside 3'-phosphate | intracellular | 3.1.31.1 | MetaCyc_GHEO_838_MONOMER | -
MNXR6657_i: NTP phosphohydrolase | H2O + ribonucleoside triphosphate ⇌ 2 H(+) + ribonucleoside diphosphate + phosphate | intracellular | 3.6.1.15, 3.6.4.13 | MetaCyc_GHEO_662_MONOMER | -
MNXR8314_i: ATP:nucleoside-diphosphate phosphotransferase | H(+) + ATP + ribonucleoside diphosphate ⇌ ribonucleoside triphosphate + ADP | intracellular | 2.7.4.6 | MetaCyc_GHEO_1171_MONOMER | -
MNXR8280_i: NTP:deoxycitidine 5'-phosphotransferase | 2 H(+) + dCMP(2-) + ribonucleoside diphosphate ⇌ ribonucleoside triphosphate + 2'-deoxycytidine | intracellular | 2.7.1.74 | MetaCyc_GHEO_20_MONOMER | -
MNXR64146_i | diphosphate(3-) + AMP + a (R)-2-hydroxy straight chain 2,3,4-saturated fatty acyl CoA ⇌ CoA + ATP + a (R)-2-hydroxy straight chain 2,3,4-saturated fatty acid | intracellular | 6.2.1.- | - | -
MNXR62726_i | diphosphate(3-) + AMP + eicosapentaenoyl-CoA ⇌ CoA + all-cis-5,8,11,14,17-icosapentaenoate + ATP | intracellular | 6.2.1.3 | MetaCyc_GHEO_638_MONOMER or MetaCyc_GHEO_1352_MONOMER or MetaCyc_GHEO_1588_MONOMER or MetaCyc_GHEO_2289_MONOMER or MetaCyc_GHEO_2322_MONOMER | -
MNXR62383_i | Geranylgeranyl diphosphate + 3 Isopentenyl diphosphate ⇌ 3 diphosphate(3-) + all-trans-Heptaprenyl diphosphate | intracellular | 2.5.1.- | MetaCyc_GHEO_1168_MONOMER | -
MNXR22341_i | diphosphate(3-) + AMP + 3-[(3aS,4S,7aS)-7a-methyl-1,5-dioxo-octahydro-1H-inden-4-yl]propanoyl-CoA ⇌ CoA + ATP + 9,17-dioxo-1,2,3,4,10,19-hexanorandrostan-5-oate | intracellular | 6.2.1.3 | MetaCyc_GHEO_638_MONOMER or MetaCyc_GHEO_1352_MONOMER or MetaCyc_GHEO_1588_MONOMER or MetaCyc_GHEO_2289_MONOMER or MetaCyc_GHEO_2322_MONOMER | -
MNXR20965_i | H(+) + a 3-oxo-cis-Δ7-tetradecenoyl-[acp] + NADPH ⇌ a 3R-hydroxy cis Δ7-tetradecenoyl-[acp] + NADP(+) | intracellular | 1.1.1.100 | MetaCyc_GHEO_2005_MONOMER | -
MNXR20966_i | a 3R-hydroxy cis Δ7-tetradecenoyl-[acp] ⇌ a trans-Δ3-cis-Δ7-tetradecenoyl-[acp] + H2O | intracellular | 4.2.1.59 | - | -
MNXR23888_i | H(+) + a 3-oxo-petroslinoyl-[acp] + NADPH ⇌ a (R)-3-hydroxypetroselinoyl-[acp] + NADP(+) | intracellular | 1.1.1.100 | MetaCyc_GHEO_2005_MONOMER | -
MNXR22677_i | H(+) + N-acetyl-L-2-aminoadipate 6-phosphate + NADPH ⇌ N-acetyl-L-2-aminoadipate semialdehyde + NADP(+) + phosphate | intracellular | - | MetaCyc_GHEO_2222_MONOMER | -
MNXR21512_i | H(+) + an enoylpimelyl-[acp] methyl ester + NADPH ⇌ a pimelyl-[acp] methyl ester + NADP(+) | intracellular | 1.3.1.10 | MetaCyc_GHEO_2177_MONOMER | -
MNXR19616_i | H(+) + NADPH + a 3-oxoacyl-[acp] ⇌ NADP(+) + a (3R)-3-hydroxyacyl-[acyl-carrier protein] | intracellular | 1.1.1.100 | MetaCyc_GHEO_2005_MONOMER | -
MNXR19611_i | H2O + a trans-2-enoyl-[acyl-carrier protein] ⇌ a (3R)-3-hydroxyacyl-[acyl-carrier protein] | intracellular | 4.2.1.59 | - | -
MNXR64086_i | H(+) + a cis-delta17-3-oxo-C36:1-[acp] + NADPH ⇌ a cis-delta17-3-hydroxyC36:1-[acp] + NADP(+) | intracellular | 1.1.1.100 | MetaCyc_GHEO_2005_MONOMER | -
MNXR21506_i | H(+) + a 3-oxo-glutaryl-[acp] methyl ester + NADPH ⇌ a 3R-hydroxyglutaryl-[acp] methyl ester + NADP(+) | intracellular | 1.1.1.100 | - | -
MNXR64085_i | H(+) + a cis,cis-delta11,29-3-oxo-C48:2-[acp] + NADPH ⇌ a cis,cis-delta11,29-3-hydroxy C48:2-[acp] + NADP(+) | intracellular | 1.1.1.100 | MetaCyc_GHEO_2005_MONOMER | -
MNXR3146_i | H(+) + (S)-2-hydroxy-2-ethyl-3-oxobutanoate + NADPH ⇌ (2R,3R)-2,3-dihydroxy-3-methylpentanoate + NADP(+) | intracellular | 1.1.1.86 | MetaCyc_GHEO_668_MONOMER | -
MNXR62989_i | H(+) + NADPH + 3-oxo-docosapentaenoyl-CoA ⇌ NADP(+) + 3-hydroxy-docosapentaenoyl-CoA | intracellular | 1.1.1.100 | MetaCyc_GHEO_2005_MONOMER | -
MNXR64074_i | H(+) + a cis,cis-delta21,39-3-oxo-C58:2-[acp] + NADPH ⇌ a cis,cis-delta21,39-3-hydroxyC58:2-[acp] + NADP(+) | intracellular | 1.1.1.100 | MetaCyc_GHEO_2005_MONOMER | -
MNXR22261_i | H(+) + 2-iminoacetate + hydrogen peroxide ⇌ glycine + dioxygen | intracellular | 1.4.3.19 | MetaCyc_GHEO_1397_MONOMER or MetaCyc_GHEO_1623_MONOMER or MetaCyc_GHEO_2384_MONOMER | -
MNXR22215_i | 2 Fe(2+) + 2 dioxygen ⇌ 2 Fe(3+) + 2 superoxide | intracellular | - | - | -
MNXR4893_i: superoxide:superoxide oxidoreductase | 2 H(+) + 2 superoxide ⇌ hydrogen peroxide + dioxygen | intracellular | 1.15.1.1 | MetaCyc_GHEO_952_MONOMER or MetaCyc_GHEO_1106_MONOMER or MetaCyc_GHEO_2482_MONOMER | -
MNXR63351_i | 2 H(+) + H2O + dioxygen + 4-Imidazolone-5-propanoate ⇌ NH4(+) + formate + 4-oxoglutaramate | intracellular | - | - | -
MNXR2834_i: GTP 7,8-8,9-dihydrolase | H2O + GTP ⇌ H(+) + formate + 7,8-dihydroneopterin 3'-triphosphate(4-) | intracellular | 3.5.4.16 | MetaCyc_GHEO_1166_MONOMER | -
MNXR7342_i: Formyl-L-methionyl peptide amidohydrolase | H2O + formyl-L-methionyl peptide ⇌ H(+) + formate + methionyl peptide | intracellular | 3.5.1.88 | MetaCyc_GHEO_1862_MONOMER or MetaCyc_GHEO_1966_MONOMER | -
MNXR22734_i | ADP + an N10-formyl-tetrahydrofolate + phosphate ⇌ a tetrahydrofolate-glutamate + ATP + formate | intracellular | 6.3.4.3 | MetaCyc_GHEO_1655_MONOMER | -
MNXR2552_i: glycinamide ribonucleotide transformylase | H(+) + N(2)-formyl-N(1)-(5-phospho-D-ribosyl)glycinamide(2-) + ADP + phosphate ⇌ ATP + formate + N(1)-(5-phospho-D-ribosyl)glycinamide(1-) | intracellular | 2.1.2.- | MetaCyc_GHEO_287_MONOMER | -
MNXR22864_i | H2O + formyl-isoglutamine ⇌ formate + L-isoglutamine | intracellular | - | - | -
MNXR37108_i | a tetrahydrofolate-glutamate + ATP + L-glutamate ⇌ a tetrahydrofolate-glutamate + ADP + phosphate | intracellular | 6.3.2.17 | MetaCyc_GHEO_690_MONOMER | -
MNXR21404_i | H(+) + N-acetylmuramoyl-L-alanyl-D-glutamyl-L-lysyl-D-alanine-diphosphoundecaprenyl-N-acetylglucosamine + NH4(+) ⇌ H(+) + N-acetylmuramoyl-L-alanyl-D-isoglutaminyl-L-lysyl-D-alanyl-diphosphoundecaprenyl-N-acetylglucosamine + H2O | intracellular | - | - | -
MNXR21403_i | H(+) + N-acetylmuramoyl-L-alanyl-D-isoglutaminyl-N-(β-D-asparatyl)-L-lysyl-D-alanine-diphosphoundecaprenyl-N-acetylglucosamine + ADP + phosphate ⇌ N-acetylmuramoyl-L-alanyl-D-isoglutaminyl-L-lysyl-D-alanyl-diphosphoundecaprenyl-N-acetylglucosamine + ATP + D-aspartate(1-) | intracellular | 6.3.1.12 | - | -
MNXR24226_i | H(+) + NH4(+) ⇌ NH4(+) | intracellular | - | - | -
MNXR56715_i: ammonia:acceptor oxidoreductase | AH2 + hydroxylamine ⇌ NH4(+) + H2O + an oxidized electron acceptor | intracellular | 1.7.99.1 | MetaCyc_GHEO_1415_MONOMER | -
MNXR37222_i | 4 H(+) + H2O + 4 porphobilinogen(1-) ⇌ 4 H(+) + 4 NH4(+) + hydroxymethylbilane | intracellular | 2.5.1.61 | MetaCyc_GHEO_682_MONOMER | -
MNXR32575_i | H2O + uroporphyrinogen III(8-) ⇌ hydroxymethylbilane | intracellular | 4.2.1.75 | MetaCyc_GHEO_683_MONOMER or MetaCyc_GHEO_1546_MONOMER | -
MNXR56686_i: RCH2NH2:oxygen oxidoreductase(deaminating)(flavin-containing) | H2O + dioxygen + an alkylamine ⇌ H(+) + NH4(+) + hydrogen peroxide + aldehyde | intracellular | 1.4.3.10, 1.4.3.12, 1.4.3.21, 1.4.3.22, 1.4.3.4, 1.4.3.5, 1.4.3.8 | MetaCyc_GHEO_1299_MONOMER | -
MNXR22800_i | 2 a biotinylated [BCCP monomer] ⇌ a biotinylated [BCCP dimer] | intracellular | - | - | -
MNXR63875_i | a biotinylated [BCCP dimer] + malonyl-CoA ⇌ a carboxylated-biotinylated [BCCP dimer] + acetyl-CoA(4-) | intracellular | 6.4.1.2 | MetaCyc_GHEO_216_MONOMER or MetaCyc_GHEO_572_MONOMER | -
MNXR37180_i | CoA + 1-O-acetylmaltose ⇌ acetyl-CoA(4-) + beta-maltose | intracellular | 2.3.1.79 | MetaCyc_GHEO_1277_MONOMER | -